Arginine degradation

Organism: Papaver somniferum
Source: Plant Reactome R-PSO-1119289; GO: obsolete L-arginine catabolic process to proline via ornithine (GO:0010121)

Inferred computationally, by protein orthology, from the curated rice pathway; names of forms and residue numbers follow that pathway's proteins.

Parent pathway: Amino acid biosynthesis

Steps, following the curated links (steps without a link are placed after those that make their inputs):

Step 1. Conversion of arginine to ornithine
Equation: H2O + L-Arg → Urea + L-Orn
Location: mitochondrial matrix
Enzyme or catalyst: Homologues of Arginase, arginase activity (EC 3.5.3.1)
Where:
  L-Arg = L-argininium(1+)
  L-Orn = L-ornithinium(1+)
  Homologues of Arginase = any of LOC113275235, LOC113305926
Leads to: step 2

Step 2. Conversion of ornithine to glutamate g-semialdehyde
Equation: L-Orn + 2OG → L-Glu5S + L-Glu
Location: mitochondrial matrix
Enzyme or catalyst: C5167_008764, L-ornithine transaminase activity (EC 2.6.1.13)
Where:
  2OG = 2-oxoglutarate(2-)
  L-Glu5S = L-glutamic 5-semialdehyde zwitterion
  L-Glu = L-glutamate(1-)

Step 3. Conversion of P5C to L-Pro
Equation: 1PYR-5COOH + NAD(P)H + H+ → L-Pro + NAD(P)+
Location: cytosol
Enzyme or catalyst: Homologues of P5C reductase, pyrroline-5-carboxylate reductase activity (EC 1.5.1.2)
Where:
  1PYR-5COOH = (S)-1-pyrroline-5-carboxylate
  L-Pro = L-proline zwitterion
  Homologues of P5C reductase = any of LOC113317308, LOC113350141, C5167_033478, LOC113303001

Step 4. Conversion of P5C to glutamate
Equation: 1PYR-5COOH + NAD+ → NADH + H+ + L-Glu
Location: mitochondrial matrix
Enzyme or catalyst: Homologues of P5C dehydrogenase, L-glutamate gamma-semialdehyde dehydrogenase (NAD+) activity (EC 1.2.1.88)
Where:
  Homologues of P5C dehydrogenase = any of C5167_005982, LOC113276006, LOC113281603

Members (10): C5167_005982, C5167_008764, C5167_033478, LOC113275235, LOC113276006, LOC113281603, LOC113303001, LOC113305926, LOC113317308, LOC113350141